L-threonine degradation via oxydo-reductase pathway in Alistipes putredinis DSM 17216

Class: Amino-acid degradation. Proteins placed by automatic annotation (unreviewed entries).

Sub-pathway: glycine from L-threonine
Step 2 of 2: glycine C-acetyltransferase (EC 2.3.1.29). Genes: kbl (ALIPUT_02101, B0MYJ3)
  glycine + acetyl-CoA = (2S)-2-amino-3-oxobutanoate + CoA [RHEA:20736]
